A KEGG organism pathway
Organism: Olivibacter sp. LS-1 (Prokaryotes > Bacteria > Bacteroidota > Olivibacter)
The steps and any description are KEGG's general ones. This genome's genes are matched to them by orthology.

Genes
FKG96_01395: TolC family protein [K12340]
FKG96_03110: TolC family protein [K12340]
FKG96_05315: TolC family protein [K12340]
FKG96_05425: TolC family protein [K12340]
FKG96_05725: TolC family protein [K12340]
FKG96_14860: TolC family protein [K12340]
FKG96_15405: TolC family protein [K12340]
FKG96_17420: TolC family protein [K12340]
FKG96_17795: TolC family protein [K12340]
FKG96_19520: TolC family protein [K12340]
FKG96_20945: TolC family protein [K12340]
FKG96_21945: TolC family protein [K12340]
FKG96_24100: TolC family protein [K12340]
FKG96_24910: TolC family protein [K12340]
FKG96_12660: protein translocase subunit SecDF [K12257]
secE (FKG96_09030): preprotein translocase subunit SecE [K03073]
secG (FKG96_00535): preprotein translocase subunit SecG [K03075]
secY (FKG96_05615): preprotein translocase subunit SecY [K03076]
yajC (FKG96_17165): preprotein translocase subunit YajC [K03210]
yidC (FKG96_15125): membrane protein insertase YidC [K03217]
secA (FKG96_00260): preprotein translocase subunit SecA [K03070; EC 7.4.2.8]
ftsY (FKG96_23495): signal recognition particle-docking protein FtsY [K03110]
FKG96_04145: signal recognition particle protein [K03106; EC 3.6.5.4]
tatA (FKG96_02670): twin-arginine translocase TatA/TatE family subunit [K03116]
FKG96_07240: twin-arginine translocase TatA/TatE family subunit [K03116]
FKG96_09745: twin-arginine translocase TatA/TatE family subunit [K03116]
tatC (FKG96_24025): twin-arginine translocase subunit TatC [K03118]

This pathway is Bacterial secretion system - Olivibacter sp. LS-1.
KEGG pathway oli03070
Class: Environmental Information Processing > Membrane transport
